Cytoskeleton organisation > microtubular network > microtubule dynamics > microtubule growth pause state regulator (SPR2)
Ananas comosus, MapMan bin assignment (PLAZA 5.0)

Identifier: 20.1.5.3
Parent bin: Cytoskeleton organisation > microtubular network > microtubule dynamics

Genes assigned to this bin (2):
- LOC109715324 (microtubule-associated protein TORTIFOLIA1-like)
- Aco014516
